Methylglyoxal Metabolism in Edaphobacter aggregans DSM 19364
Subsystem of EMBL GEMs Edaphobacter aggregans DSM 19364, a genome-scale metabolic model of Edaphobacter aggregans DSM 19364. It holds 4 reactions and 4 genes.
The model file names no subsystems; reactions are grouped by the subsystem or pathway that their identifiers have in BiGG, VMH, KEGG or MetaCyc, so a group may be only a fragment of its pathway.

1. Methylglyoxal synthase, EC 4.2.3.3
   Dihydroxyacetone phosphate => Methylglyoxal + Phosphate  (cytosol)
   Genes: WP_084080633.1 (can also be spontaneous)

2. Aldose reductase (methylglyoxal), EC 1.1.1.-
   H+ + Methylglyoxal + NADPH => Acetol + NADP+  (cytosol)
   Genes: WP_035346971.1 or WP_084080427.1

3. Lactoylglutathione lyase, EC 4.4.1.5
   Reduced glutathione + Methylglyoxal => (R)-S-Lactoylglutathione  (cytosol)

4. Hydroxyacylglutathione hydrolase, EC 3.1.2.6
   H2O + (R)-S-Lactoylglutathione => Reduced glutathione + H+ + D-Lactate  (cytosol)
   Genes: WP_035359185.1